Pathway: Serotonergic synapse - Eumetopias jubatus (Steller sea lion)
KEGG pathway eju04726
Organism: Eumetopias jubatus (Steller sea lion) (Eukaryotes > Animals > Mammals > Carnivora)
Genes are placed on KEGG's reference pathway by orthology. The organism may not use every step.
Class: Organismal Systems > Nervous system

Serotonin (5-Hydroxytryptamine, 5-HT) is a monoamine neurotransmitter that plays important roles in physiological functions such as learning and memory, emotion, sleep, pain, motor function and endocrine secretion, as well as in pathological states including abnormal mood and cognition. Once released from presynaptic axonal terminals, 5-HT binds to receptors, which have been divided into 7 subfamilies on the basis of conserved structures and signaling mechanisms. These families include the ionotropic 5-HT3 receptors and G-protein-coupled 5-HT receptors, the 5-HT1 (Gi /Go -coupled), 5-HT2(Gq-coupled), 5-HT4/6/7 (Gs-coupled) and 5-HT5 receptors. Presynaptically localized 5-HT1B receptors are thought to be the autoreceptors that suppress excess 5-HT release. 5-HT's actions are terminated by transporter- mediated reuptake into neurons, leading to catabolism by monoamine oxidase.

Interactions and regulation (reference wiring, genes placed by orthology):
Calcium cation activates TRPC1.
Serotonin activates HTR2C/HTR2B/HTR2A.
HTR2C/HTR2B/HTR2A activates GNAQ.
GNAQ activates PLCB1 group (PLCB1, PLCB4, PLCB3, PLCB2).
PLCB1 group activates D-myo-Inositol 1,4,5-trisphosphate.
D-myo-Inositol 1,4,5-trisphosphate activates ITPR1/ITPR2/ITPR3.
Serotonin activates HTR4/HTR6/HTR7, HTR1D group (HTR1D, HTR1E, HTR1B, HTR1F, HTR1A) and HTR5A/114207221 [HTR5].
HTR2C/HTR2B/HTR2A activates CACNA1C group (CACNA1C, CACNA1D, CACNA1F, CACNA1S).
GNAQ activates PLA2G4E group (PLA2G4E, PLA2G4D, PLA2G4F, PLA2G4B, PLA2G4A).
HTR5A/114207221 [HTR5] activates GNAI3 group (GNAI3, GNAI1, GNAI2, GNAO1, GNB1, GNB2, GNB3, GNB4, GNB5, GNG2, GNG3, GNG4, GNG5, GNG7, GNG8, GNG10, GNG11, GNG14, GNG12, GNG13, GNGT1, GNGT2).
GNAI3 group activates PLCB1 group and KCNJ3 group (KCNJ3, KCNJ6, KCNJ9, KCNJ5).
GNAI3 group inhibits CACNA1A/CACNA1B and ADCY5.
HTR1D group activates GNAI3 group.
HTR4/HTR6/HTR7 activates GNAS/114197962 [GNAS].
GNAS/114197962 [GNAS] activates ADCY5.
Diacylglycerol activates PRKCA group (PRKCA, PRKCB, PRKCG, 114202995 [PRKCB], 114202996 [PRKCB]).
Calcium cation activates PRKCA group.
PTGS1/PTGS2 indirectly inhibits ADCY5.
PRKCA group inhibits CASP3.
Calcium cation indirectly activates HRAS/KRAS/NRAS and DUSP1.
DUSP1 inhibits MAPK1/MAPK3 by dephosphorylation.
MAPK1/MAPK3 activates PRKCA group.
HRAS/KRAS/NRAS activates ARAF/BRAF/RAF1.
ARAF/BRAF/RAF1 activates MAP2K1.
MAP2K1 activates MAPK1/MAPK3 by phosphorylation.
RAPGEF3 activates 3',5'-Cyclic AMP.
3',5'-Cyclic AMP activates PRKACA/PRKACB.

Genes:
MAOB (114216818): amine oxidase [flavin-containing] B [K00274; EC 1.4.3.4]
MAOA (114216876): amine oxidase [flavin-containing] A [K00274; EC 1.4.3.4]
ALOX12 (114225417): arachidonate 12-lipoxygenase, 12S-type isoform X1 [K00458; EC 1.13.11.31]
114225462: LOW QUALITY PROTEIN: arachidonate 12-lipoxygenase, epidermal-type-like [K00458; EC 1.13.11.31]
114225435: arachidonate 15-lipoxygenase isoform X1 [K00460; EC 1.13.11.33]
ALOX5 (114205241): arachidonate 5-lipoxygenase [K00461; EC 1.13.11.34]
TPH2 (114202737): tryptophan 5-hydroxylase 2 [K00502; EC 1.14.16.4]
114202738: tryptophan 5-hydroxylase 2 [K00502; EC 1.14.16.4]
TPH1 (114219387): tryptophan 5-hydroxylase 1 [K00502; EC 1.14.16.4]
PTGS1 (114212724): prostaglandin G/H synthase 1 isoform X1 [K00509; EC 1.14.99.1]
DDC (114213688): aromatic-L-amino-acid decarboxylase [K01593; EC 4.1.1.28, 4.1.1.105]
CASP3 (114206181): caspase-3 isoform X1 [K02187; EC 3.4.22.56]
PRKCA (114196710): protein kinase C alpha type [K02677; EC 2.7.11.13]
HRAS (114201560): GTPase HRas isoform X1 [K02833]
HTR1D (114199074): 5-hydroxytryptamine receptor 1 [K04153]
HTR1E (114212959): 5-hydroxytryptamine receptor 1 [K04153]
HTR1B (114213063): 5-hydroxytryptamine receptor 1 [K04153]
HTR1F (114219057): 5-hydroxytryptamine receptor 1 [K04153]
HTR1A (114224669): 5-hydroxytryptamine receptor 1 [K04153]
HTR2C (114201420): 5-hydroxytryptamine receptor 2C isoform X1 [K04157]
HTR2B (114210831): 5-hydroxytryptamine receptor 2B [K04157]
HTR2A (114212766): 5-hydroxytryptamine receptor 2A [K04157]
HTR4 (114211981): 5-hydroxytryptamine receptor 4 [K04160]
HTR5A (114197978): 5-hydroxytryptamine receptor 5 [K04161]
114207221: 5-hydroxytryptamine receptor 5 [K04161]
HTR6 (114213118): 5-hydroxytryptamine receptor 6 [K04162]
HTR7 (114205412): 5-hydroxytryptamine receptor 7 [K04163]
CACNA1A (114197735): voltage-dependent calcium channel P/Q type alpha-1A [K04344]
PRKACA (114197723): cAMP-dependent protein kinase catalytic subunit alpha isoform X1 [K04345; EC 2.7.11.11]
PRKACB (114208397): cAMP-dependent protein kinase catalytic subunit beta isoform X1 [K04345; EC 2.7.11.11]
GNG14 (114197706): putative guanine nucleotide-binding protein G(I)/G(S)/G(O) subunit gamma-14 [K04347]
GNG12 (114208489): guanine nucleotide-binding protein G(I)/G(S)/G(O) subunit gamma-12 [K04347]
BRAF (114211580): serine/threonine-protein kinase B-raf isoform X1 [K04365; EC 2.7.11.1]
RAF1 (114207692): RAF proto-oncogene serine/threonine-protein kinase isoform X1 [K04366; EC 2.7.11.1]
MAP2K1 (114206298): dual specificity mitogen-activated protein kinase kinase 1 [K04368; EC 2.7.12.2]
MAPK1 (114202353): mitogen-activated protein kinase 1 [K04371; EC 2.7.11.24]
MAPK3 (114214409): mitogen-activated protein kinase 3 [K04371; EC 2.7.11.24]
APP (114218412): amyloid beta A4 protein [K04520]
GNAO1 (114203550): guanine nucleotide-binding protein G(o) subunit alpha isoform X1 [K04534]
GNB1 (114213175): guanine nucleotide-binding protein G(I)/G(S)/G(T) subunit beta-1 [K04536]
GNB2 (114214309): guanine nucleotide-binding protein G(I)/G(S)/G(T) subunit beta-2 [K04537]
GNB4 (114206994): guanine nucleotide-binding protein subunit beta-4 [K04538]
GNB5 (114206513): guanine nucleotide-binding protein subunit beta-5 [K04539]
GNG3 (114220313): guanine nucleotide-binding protein G(I)/G(S)/G(O) subunit gamma-3 [K04540]
GNG4 (114210371): guanine nucleotide-binding protein G(I)/G(S)/G(O) subunit gamma-4 [K04541]
GNG5 (114208401): guanine nucleotide-binding protein G(I)/G(S)/G(O) subunit gamma-5 [K04542]
GNG7 (114226217): guanine nucleotide-binding protein G(I)/G(S)/G(O) subunit gamma-7 [K04543]
GNG8 (114197031): guanine nucleotide-binding protein G(I)/G(S)/G(O) subunit gamma-8 [K04544]
GNG10 (114213489): guanine nucleotide-binding protein G(I)/G(S)/G(O) subunit gamma-10 [K04545]
GNG11 (114220746): guanine nucleotide-binding protein G(I)/G(S)/G(O) subunit gamma-11 [K04546]
GNG13 (114215503): guanine nucleotide-binding protein G(I)/G(S)/G(O) subunit gamma-13 [K04547]
GNGT1 (114220602): guanine nucleotide-binding protein G(T) subunit gamma-T1 isoform X1 [K04548]
GNGT2 (114201152): guanine nucleotide-binding protein G(I)/G(S)/G(O) subunit gamma-T2 isoform X1 [K04549]
GNAI3 (114207900): guanine nucleotide-binding protein G(k) subunit alpha [K04630]
GNAI1 (114222284): guanine nucleotide-binding protein G(i) subunit alpha-1 [K04630]
GNAI2 (114225129): guanine nucleotide-binding protein G(i) subunit alpha-2 [K04630]
GNAS (114197913): guanine nucleotide-binding protein G(s) subunit alpha isoforms XLas isoform X1 [K04632]
114197962: neuroendocrine secretory protein 55 [K04632]
GNAQ (114198742): guanine nucleotide-binding protein G(q) subunit alpha [K04634]
CACNA1B (114201734): voltage-dependent N-type calcium channel subunit alpha-1B [K04849]
CACNA1C (114222521): voltage-dependent L-type calcium channel subunit alpha-1C isoform X1 [K04850]
CACNA1D (114225091): voltage-dependent L-type calcium channel subunit alpha-1D isoform X1 [K04851]
CACNA1F (114216787): voltage-dependent L-type calcium channel subunit alpha-1F isoform X1 [K04853]
CACNA1S (114221937): voltage-dependent L-type calcium channel subunit alpha-1S [K04857]
KCND2 (114210650): potassium voltage-gated channel Shal-related subfamily D member 2 [K04892]
KCNN2 (114200734): small conductance calcium-activated potassium channel protein 2 isoform X1 [K04943]
ITPR1 (114207665): inositol 1,4,5-trisphosphate receptor type 1 isoform X1 [K04958]
ITPR2 (114216613): inositol 1,4,5-trisphosphate receptor type 2 [K04959]
ITPR3 (114222155): inositol 1,4,5-trisphosphate receptor type 3 isoform X1 [K04960]
TRPC1 (114205532): transient receptor potential cation channel subfamily C member 1 [K04964]
KCNJ3 (114216516): potassium inwardly-rectifying channel subfamily J member 3 [K04997]
KCNJ5 (114222350): potassium inwardly-rectifying channel subfamily J member 5 [K04999]
KCNJ6 (114219121): potassium inwardly-rectifying channel subfamily J member 6 [K05000]
KCNJ9 (114199166): potassium inwardly-rectifying channel subfamily J member 9 [K05002]
SLC6A4 (114213897): solute carrier family 6 (neurotransmitter transporter, serotonin) member 4 [K05037]
GABRB3 (114196517): gamma-aminobutyric acid receptor subunit beta [K05181]
GABRB1 (114200429): gamma-aminobutyric acid receptor subunit beta [K05181]
GABRB2 (114211912): gamma-aminobutyric acid receptor subunit beta [K05181]
PLCB1 (114216386): 1-phosphatidylinositol 4,5-bisphosphate phosphodiesterase beta-1 [K05858; EC 3.1.4.11]
PLCB4 (114216392): 1-phosphatidylinositol 4,5-bisphosphate phosphodiesterase beta-4 isoform X1 [K05858; EC 3.1.4.11]
PLCB3 (114220426): 1-phosphatidylinositol 4,5-bisphosphate phosphodiesterase beta-3 [K05858; EC 3.1.4.11]
PLCB2 (114221305): 1-phosphatidylinositol 4,5-bisphosphate phosphodiesterase beta-2 [K05858; EC 3.1.4.11]
114205328: cytochrome P450 2C41 isoform X1 [K07413; EC 1.14.14.1]
114205474: cytochrome P450 2C21 isoform X1 [K07413; EC 1.14.14.1]
114221836: cytochrome P450 2C23-like [K07413; EC 1.14.14.1]
CYP2D6 (114218371): LOW QUALITY PROTEIN: cytochrome P450 2D15 [K07414; EC 1.14.14.1]
CYP2J2 (114212028): LOW QUALITY PROTEIN: cytochrome P450 2J2 [K07418; EC 1.14.14.1, 1.14.14.73, 1.14.14.74, 1.14.14.75]
CYP4X1 (114212146): cytochrome P450 4X1 [K07428; EC 1.14.14.1]
GNB3 (114222462): guanine nucleotide-binding protein G(I)/G(S)/G(T) subunit beta-3 [K07825]
GNG2 (114213967): guanine nucleotide-binding protein G(I)/G(S)/G(O) subunit gamma-2 [K07826]
KRAS (114216565): GTPase KRas isoform X1 [K07827]
NRAS (114207931): GTPase NRas [K07828]
RAPGEF3 (114224104): rap guanine nucleotide exchange factor 3 isoform X1 [K08014]
ALOX12B (114225448): arachidonate 12-lipoxygenase (R-type) [K08021; EC 1.13.11.-]
ALOX15B (114225420): arachidonate 15-lipoxygenase B isoform X1 [K08022; EC 1.13.11.33, 1.13.11.-]
ADCY5 (114199416): adenylate cyclase type 5 [K08045; EC 4.6.1.1]
SLC18A1 (114200801): chromaffin granule amine transporter isoform X1 [K08155]
SLC18A2 (114223104): synaptic vesicular amine transporter [K08155]
ARAF (114216801): serine/threonine-protein kinase A-Raf [K08845; EC 2.7.11.1]
PTGS2 (114222880): prostaglandin G/H synthase 2 [K11987; EC 1.14.99.1]
PLA2G4E (114201653): cytosolic phospholipase A2 epsilon [K16342; EC 3.1.1.4]
PLA2G4D (114201670): cytosolic phospholipase A2 delta [K16342; EC 3.1.1.4]
PLA2G4F (114201676): cytosolic phospholipase A2 zeta [K16342; EC 3.1.1.4]
PLA2G4B (114201677): cytosolic phospholipase A2 beta isoform X1 [K16342; EC 3.1.1.4]
PLA2G4A (114222866): cytosolic phospholipase A2 isoform X1 [K16342; EC 3.1.1.4]
PRKCB (114198767): protein kinase C beta type isoform X1 [K19662; EC 2.7.11.13]
114202995: protein kinase C alpha type-like [K19662; EC 2.7.11.13]
114202996: protein kinase C alpha type-like [K19662; EC 2.7.11.13]
PRKCG (114201798): protein kinase C gamma type isoform X1 [K19663; EC 2.7.11.13]
DUSP1 (114208648): dual specificity protein phosphatase 1 [K21278; EC 3.1.3.16, 3.1.3.48]
